Fatty Acid Metabolism in Buchnera aphidicola str APS Acyrthosiphon pisum
Subsystem of EMBL GEMs Buchnera aphidicola str APS Acyrthosiphon pisum, a genome-scale metabolic model of Buchnera aphidicola str APS Acyrthosiphon pisum. It holds 4 reactions.
The model file names no subsystems; reactions are grouped by the subsystem or pathway that their identifiers have in BiGG, VMH, KEGG or MetaCyc, so a group may be only a fragment of its pathway.

1. Fatty acid oxidation (tetradecanoate) (FAO1)
   ATP + 7 Coenzyme A + 6 Flavin adenine dinucleotide oxidized + 6 H2O + 6 Nicotinamide adenine dinucleotide + Tetradecanoate (n-C14:0) -> 7 Acetyl-CoA + AMP + 6 Flavin adenine dinucleotide reduced + 6 H+ + 6 Nicotinamide adenine dinucleotide - reduced + Diphosphate  (cytosol)

2. FAO10
   ATP + 9 Coenzyme A + 7 Flavin adenine dinucleotide oxidized + 8 H2O + 8 Nicotinamide adenine dinucleotide + Octadecenoate (n-C18:1) -> 9 Acetyl-CoA + AMP + 7 Flavin adenine dinucleotide reduced + 8 H+ + 8 Nicotinamide adenine dinucleotide - reduced + Diphosphate  (cytosol)

3. Fatty acid synthase  n C180 (FAS180), EC 2.3.1.85
   3 H+ + Hexadecanoate (n-C16:0) + Malonyl-CoA + 2 Nicotinamide adenine dinucleotide phosphate - reduced -> CO2 + Coenzyme A + H2O + 2 Nicotinamide adenine dinucleotide phosphate + Octadecanoate (n-C18:0)  (cytosol)

4. FAS200
   3 H+ + Malonyl-CoA + 2 Nicotinamide adenine dinucleotide phosphate - reduced + Octadecanoate (n-C18:0) -> CO2 + Coenzyme A + H2O + 2 Nicotinamide adenine dinucleotide phosphate + Arachidic acid  (cytosol)